Energy Metabolism in Alkalibacterium pelagium DSM 19183
Subsystem of EMBL GEMs Alkalibacterium pelagium DSM 19183, a genome-scale metabolic model of Alkalibacterium pelagium DSM 19183. It holds 4 reactions and 2 genes.
The model file names no subsystems; reactions are grouped by the subsystem or pathway that their identifiers have in BiGG, VMH, KEGG or MetaCyc, so a group may be only a fragment of its pathway.

1. Quinon:iron(III) oxidoreductase
   2 Fe3+ [extracellular space] + Ubiquinol [cytosol] → 2 Fe2+ [extracellular space] + 2 H+ [extracellular space] + Ubiquinone [cytosol]

2. Ferredoxin NADPH linked hydrogenase
   2 H2 + NADP+ + Ferredoxin (oxidized form 4:2) ⇌ 3 H+ + NADPH + Ferredoxin (reduced form 4:2)  (cytosol)

3. NADH dehydrogenase
   3 H+ [cytosol] + NADH [cytosol] + Ubiquinone [cytosol] → NAD+ [cytosol] + 2 H+ [extracellular space] + Ubiquinol [cytosol]
   Genes: WP_091480543.1

4. Succinate dehydrogenase cytochrome b
   FADH2 + Ubiquinone → FAD + Ubiquinol  (cytosol)
   Genes: WP_091478594.1

Genes: WP_091480543.1, WP_091478594.1